Peptidoglycan biosynthesis in Phocaeicola dorei CL02T12C06

Class: Cell wall biogenesis. Proteins placed by automatic annotation (unreviewed entries).

Member: D-alanine--D-alanine ligase (EC 6.3.2.4). Genes: ddl (HMPREF1064_04150, I9QFV8)
  2 D-alanine + ATP = D-alanyl-D-alanine + ADP + phosphate + H(+) [RHEA:11224]
Member: UDP-N-acetylmuramate dehydrogenase (EC 1.3.1.98). Genes: murB (HMPREF1064_01064, I8WII1)
  UDP-N-acetyl-alpha-D-muramate + NADP(+) = UDP-N-acetyl-3-O-(1-carboxyvinyl)-alpha-D-glucosamine + NADPH + H(+) [RHEA:12248]
Member: glutamate racemase (EC 5.1.1.3). Genes: murI (HMPREF1064_01855, I8WBB9)
  L-glutamate = D-glutamate [RHEA:12813]
Member: UDP-N-acetylmuramoyl-L-alanine--D-glutamate ligase (EC 6.3.2.9). Genes: murD (HMPREF1064_01222, I9FTW0)
  UDP-N-acetyl-alpha-D-muramoyl-L-alanine + D-glutamate + ATP = UDP-N-acetyl-alpha-D-muramoyl-L-alanyl-D-glutamate + ADP + phosphate + H(+) [RHEA:16429]
Member: UDP-N-acetylglucosamine 1-carboxyvinyltransferase (EC 2.5.1.7). Genes: murA (HMPREF1064_05061, I9Q7V5)
  phosphoenolpyruvate + UDP-N-acetyl-alpha-D-glucosamine = UDP-N-acetyl-3-O-(1-carboxyvinyl)-alpha-D-glucosamine + phosphate [RHEA:18681]
Member: UDP-N-acetylmuramate--L-alanine ligase (EC 6.3.2.8). Genes: murC (HMPREF1064_01225, I8WHA8)
  UDP-N-acetyl-alpha-D-muramate + L-alanine + ATP = UDP-N-acetyl-alpha-D-muramoyl-L-alanine + ADP + phosphate + H(+) [RHEA:23372]
Member: UDP-N-acetylmuramoyl-L-alanyl-D-glutamate--2,6-diaminopimelate ligase (EC 6.3.2.13). Genes: murE (HMPREF1064_01220, I8WHA0)
  UDP-N-acetyl-alpha-D-muramoyl-L-alanyl-D-glutamate + meso-2,6-diaminopimelate + ATP = UDP-N-acetyl-alpha-D-muramoyl-L-alanyl-gamma-D-glutamyl-meso-2,6-diaminopimelate + ADP + phosphate + H(+) [RHEA:23676]
Member: peptidoglycan glycosyltransferase (EC 2.4.99.28). Genes: mtgA (HMPREF1064_03400, I9QMS6)
  [GlcNAc-(1->4)-Mur2Ac(oyl-L-Ala-gamma-D-Glu-L-Lys-D-Ala-D-Ala)](n)-di-trans,octa-cis-undecaprenyl diphosphate + beta-D-GlcNAc-(1->4)-Mur2Ac(oyl-L-Ala-gamma-D-Glu-L-Lys-D-Ala-D-Ala)-di-trans,octa-cis-undecaprenyl diphosphate = [GlcNAc-(1->4)-Mur2Ac(oyl-L-Ala-gamma-D-Glu-L-Lys-D-Ala-D-Ala)](n+1)-di-trans,octa-cis-undecaprenyl diphosphate + di-trans,octa-cis-undecaprenyl diphosphate + H(+) [RHEA:23708]
Member: UDP-N-acetylmuramoyl-tripeptide--D-alanyl-D-alanine ligase (EC 6.3.2.10). Genes: murF (HMPREF1064_04076, I9QFX4)
  D-alanyl-D-alanine + UDP-N-acetyl-alpha-D-muramoyl-L-alanyl-gamma-D-glutamyl-meso-2,6-diaminopimelate + ATP = UDP-N-acetyl-alpha-D-muramoyl-L-alanyl-gamma-D-glutamyl-meso-2,6-diaminopimeloyl-D-alanyl-D-alanine + ADP + phosphate + H(+) [RHEA:28374]
Member: phospho-N-acetylmuramoyl-pentapeptide-transferase (EC 2.7.8.13). Genes: mraY (HMPREF1064_01221, I9R5C9)
  UDP-N-acetyl-alpha-D-muramoyl-L-alanyl-gamma-D-glutamyl-meso-2,6-diaminopimeloyl-D-alanyl-D-alanine + di-trans,octa-cis-undecaprenyl phosphate = di-trans,octa-cis-undecaprenyl diphospho-N-acetyl-alpha-D-muramoyl-L-alanyl-D-glutamyl-meso-2,6-diaminopimeloyl-D-alanyl-D-alanine + UMP [RHEA:28386]
Member: undecaprenyldiphospho-muramoylpentapeptide beta-N-acetylglucosaminyltransferase (EC 2.4.1.227). Genes: murG (HMPREF1064_01224, I9R4C7)
  di-trans,octa-cis-undecaprenyl diphospho-N-acetyl-alpha-D-muramoyl-L-alanyl-D-glutamyl-meso-2,6-diaminopimeloyl-D-alanyl-D-alanine + UDP-N-acetyl-alpha-D-glucosamine = di-trans,octa-cis-undecaprenyl diphospho-[N-acetyl-alpha-D-glucosaminyl-(1->4)]-N-acetyl-alpha-D-muramoyl-L-alanyl-D-glutamyl-meso-2,6-diaminopimeloyl-D-alanyl-D-alanine + UDP + H(+) [RHEA:31227]
Other members. Genes: HMPREF1064_01512 (I9R2N0)
